# ATP-dependent chromatin remodeling - Sordaria macrospora
KEGG pathway smp03082
Organism: Sordaria macrospora (Eukaryotes > Fungi > Ascomycetes > Sordariomycetes)
The steps and any description are KEGG's general ones. This genome's genes are matched to them by orthology.
Class: Genetic Information Processing > Chromosome

## Genes
  SMAC_06298: uncharacterized protein [K11654; EC 5.6.2.-]
  SMAC_06531: uncharacterized protein [K10752]
  SMAC_01503: uncharacterized protein [K06067; EC 3.5.1.98]
  SMAC_01859: uncharacterized protein [K11648]
  SMAC_01844: uncharacterized protein [K11649]
  SMAC_07805: uncharacterized protein [K11650]
  SMAC_05100: uncharacterized protein [K11665; EC 5.6.2.-]
  SMAC_00960: uncharacterized protein [K11667]
  SMAC_03503: uncharacterized protein [K05610; EC 3.4.19.12]
  SMAC_02561: uncharacterized protein [K05610; EC 3.4.19.12]
  SMAC_04189: uncharacterized protein [K11338; EC 5.6.2.3]
  SMAC_00961: uncharacterized protein [K11672]
  SMAC_07086: uncharacterized protein [K11673]
  SMAC_04049: uncharacterized protein [K11675]
  SMAC_06198: uncharacterized protein [K11676]
  SMAC_01880: uncharacterized protein [K03140]
  SMAC_05805: uncharacterized protein [K11400]
  SMAC_09284: uncharacterized protein [K11661; EC 5.6.2.-]
  SMAC_06178: uncharacterized protein [K11324]
  SMAC_06465: uncharacterized protein [K11341]
  SMAC_02215: uncharacterized protein [K11664]
  putative_hta2 (SMAC_08324): putative HTA2 protein [K11251]
  putative_hta1 (SMAC_04116): putative HTA1 protein [K11251]
  SMAC_03299: uncharacterized protein [K11662]
  SMAC_00386: uncharacterized protein [K11663]
  SMAC_04066: uncharacterized protein [K08874]
  SMAC_06777: uncharacterized protein [K11339]
  SMAC_02675: uncharacterized protein [K11322]
  SMAC_04564: uncharacterized protein [K11344]
  SMAC_07185: uncharacterized protein [K11304; EC 2.3.1.48]
